UDP-alpha-D-xylose biosynthesis in Myxococcus stipitatus DSM 14675

Class: Nucleotide-sugar biosynthesis. Proteins placed by automatic annotation (unreviewed entries).

Other members. Genes: MYSTI_04467 (L7U9Z0)
